Citric Acid Cycle in Magnetospirillum caucaseum SO 1
Subsystem of EMBL GEMs Magnetospirillum caucaseum SO 1, a genome-scale metabolic model of Magnetospirillum caucaseum SO 1. It holds 11 reactions and 12 genes.
The model file names no subsystems; reactions are grouped by the subsystem or pathway that their identifiers have in BiGG, VMH, KEGG or MetaCyc, so a group may be only a fragment of its pathway.

reaction | equation | compartment | EC | gene rule | PMID
AKGDb: Oxoglutarate dehydrogenase (dihydrolipoamide S-succinyltransferase) | CoA + S Succinyldihydrolipoamide => Succinyl-CoA + Dihydrolipoamide | cytosol | 2.3.1.61 | WP_008618535.1 or WP_008622778.1 | -
SUCOAS: Succinyl-CoA synthetase (ADP-forming) | ATP + CoA + Succinate <=> ADP + Phosphate + Succinyl-CoA | cytosol | 6.2.1.5 | WP_008621974.1 and WP_008621975.1 | -
FRD3: Fumarate reductase | 2-Demethylmenaquinol 8 + Fumarate => 2-Demethylmenaquinone 8 + Succinate | cytosol | 1.3.99.1 | - | -
FUM: Fumarase | Fumarate + H2O <=> L-Malate | cytosol | 4.2.1.2 | WP_008615648.1 or WP_008620398.1 | -
MDH: Malate dehydrogenase | L-Malate + NAD+ <=> H+ + NADH + Oxaloacetate | cytosol | 1.1.1.37 | WP_008621973.1 | -
CS: Citrate synthase | Acetyl-CoA + H2O + Oxaloacetate => Citrate + CoA + H+ | cytosol | 2.3.3.3 | WP_008617533.1 | -
ACONT: Aconitase | Citrate <=> Isocitrate | cytosol | 4.2.1.3 | WP_008616817.1 | -
ACONTb: Aconitase (half-reaction B, Isocitrate hydro-lyase) | Cis-Aconitate + H2O <=> Isocitrate | cytosol | 4.2.1.3 | WP_008616817.1 | -
ICDHyr: Isocitrate dehydrogenase (NADP) | Isocitrate + NADP+ <=> 2-Oxoglutarate + CO2 + NADPH | cytosol | 1.1.1.42 | WP_008620827.1 or WP_008620829.1 | -
ACONTa: Aconitase (half-reaction A, Citrate hydro-lyase) | Citrate <=> Cis-Aconitate + H2O | cytosol | 4.2.1.3 | WP_008616817.1 | -
SUCD1: Succinate dehydrogenase | FADH2 + Fumarate => FAD + Succinate | cytosol | 1.3.5.1 | WP_008618708.1 | -